Organism: Vitis vinifera
Source: PlantRegMap
Method: promoter scan with the factor's binding motif, no further support

Genes with the motif in their promoter (261):
GSVIVG01000112001, GSVIVG01000120001, GSVIVG01000134001, GSVIVG01000350001, GSVIVG01000351001, GSVIVG01000564001, GSVIVG01000568001, GSVIVG01000707001, GSVIVG01000915001, GSVIVG01001014001, GSVIVG01001327001, GSVIVG01001478001, GSVIVG01001507001, GSVIVG01001975001, GSVIVG01002237001, GSVIVG01002274001, GSVIVG01003170001, GSVIVG01003533001, GSVIVG01004450001, GSVIVG01004793001, GSVIVG01004797001, GSVIVG01004848001, GSVIVG01004905001, GSVIVG01005552001, GSVIVG01005820001,
GSVIVG01005823001, GSVIVG01005911001, GSVIVG01006004001, GSVIVG01006304001, GSVIVG01006461001, GSVIVG01006512001, GSVIVG01006575001, GSVIVG01007328001, GSVIVG01007540001, GSVIVG01007699001, GSVIVG01007724001, GSVIVG01007989001, GSVIVG01008548001, GSVIVG01008557001, GSVIVG01008586001, GSVIVG01008602001, GSVIVG01008650001, GSVIVG01008651001, GSVIVG01008716001, GSVIVG01008823001, GSVIVG01008989001, GSVIVG01009242001, GSVIVG01009453001, GSVIVG01009596001, GSVIVG01009637001,
GSVIVG01009647001, GSVIVG01010024001, GSVIVG01010040001, GSVIVG01010454001, GSVIVG01010630001, GSVIVG01010903001, GSVIVG01011149001, GSVIVG01011445001, GSVIVG01011570001, GSVIVG01012009001, GSVIVG01012027001, GSVIVG01012669001, GSVIVG01012858001, GSVIVG01013226001, GSVIVG01013285001, GSVIVG01013364001, GSVIVG01013623001, GSVIVG01013730001, GSVIVG01013783001, GSVIVG01013931001, GSVIVG01014040001, GSVIVG01014240001, GSVIVG01014241001, GSVIVG01014243001, GSVIVG01014346001,
GSVIVG01014487001, GSVIVG01014590001, GSVIVG01014601001, GSVIVG01014617001, GSVIVG01014665001, GSVIVG01014733001, GSVIVG01014756001, GSVIVG01014779001, GSVIVG01015099001, GSVIVG01015139001, GSVIVG01015140001, GSVIVG01015240001, GSVIVG01015262001, GSVIVG01015525001, GSVIVG01015821001, GSVIVG01015848001, GSVIVG01015892001, GSVIVG01016102001, GSVIVG01016181001, GSVIVG01016506001, GSVIVG01016909001, GSVIVG01016994001, GSVIVG01017054001, GSVIVG01017136001, GSVIVG01017208001,
GSVIVG01017371001, GSVIVG01017634001, GSVIVG01017676001, GSVIVG01018293001, GSVIVG01018300001, GSVIVG01018384001, GSVIVG01018947001, GSVIVG01019030001, GSVIVG01019427001, GSVIVG01019436001, GSVIVG01019500001, GSVIVG01019512001, GSVIVG01019516001, GSVIVG01019809001, GSVIVG01019922001, GSVIVG01020120001, GSVIVG01020137001, GSVIVG01020140001, GSVIVG01020174001, GSVIVG01020175001, GSVIVG01020231001, GSVIVG01020465001, GSVIVG01020501001, GSVIVG01020508001, GSVIVG01020567001,
GSVIVG01020596001, GSVIVG01020680001, GSVIVG01020682001, GSVIVG01020764001, GSVIVG01020819001, GSVIVG01020872001, GSVIVG01020883001, GSVIVG01020899001, GSVIVG01020911001, GSVIVG01021150001, GSVIVG01021236001, GSVIVG01021451001, GSVIVG01021557001, GSVIVG01021872001, GSVIVG01021944001, GSVIVG01022150001, GSVIVG01022343001, GSVIVG01022448001, GSVIVG01022495001, GSVIVG01022690001, GSVIVG01022737001, GSVIVG01022770001, GSVIVG01022926001, GSVIVG01022935001, GSVIVG01022936001,
GSVIVG01022994001, GSVIVG01022995001, GSVIVG01023015001, GSVIVG01023042001, GSVIVG01023283001, GSVIVG01023438001, GSVIVG01023448001, GSVIVG01023679001, GSVIVG01023800001, GSVIVG01023812001, GSVIVG01023863001, GSVIVG01023921001, GSVIVG01024111001, GSVIVG01024185001, GSVIVG01024244001, GSVIVG01024372001, GSVIVG01024755001, GSVIVG01024840001, GSVIVG01025109001, GSVIVG01025430001, GSVIVG01025483001, GSVIVG01025519001, GSVIVG01025556001, GSVIVG01025620001, GSVIVG01025621001,
GSVIVG01025655001, GSVIVG01025999001, GSVIVG01026156001, GSVIVG01026242001, GSVIVG01026243001, GSVIVG01026359001, GSVIVG01026752001, GSVIVG01026962001, GSVIVG01027123001, GSVIVG01027131001, GSVIVG01027138001, GSVIVG01027212001, GSVIVG01027258001, GSVIVG01027417001, GSVIVG01027446001, GSVIVG01027527001, GSVIVG01027548001, GSVIVG01027878001, GSVIVG01027961001, GSVIVG01028100001, GSVIVG01028102001, GSVIVG01028145001, GSVIVG01028158001, GSVIVG01028317001, GSVIVG01028386001,
GSVIVG01028410001, GSVIVG01028613001, GSVIVG01029225001, GSVIVG01029931001, GSVIVG01029940001, GSVIVG01029942001, GSVIVG01030095001, GSVIVG01030140001, GSVIVG01030149001, GSVIVG01030294001, GSVIVG01030533001, GSVIVG01030604001, GSVIVG01030704001, GSVIVG01030742001, GSVIVG01031242001, GSVIVG01031275001, GSVIVG01031276001, GSVIVG01031392001, GSVIVG01031413001, GSVIVG01031568001, GSVIVG01031615001, GSVIVG01031871001, GSVIVG01031885001, GSVIVG01031900001, GSVIVG01032045001,
GSVIVG01032207001, GSVIVG01032435001, GSVIVG01032581001, GSVIVG01032870001, GSVIVG01032997001, GSVIVG01033121001, GSVIVG01033447001, GSVIVG01033620001, GSVIVG01033725001, GSVIVG01033918001, GSVIVG01033921001, GSVIVG01033992001, GSVIVG01034003001, GSVIVG01034165001, GSVIVG01034916001, GSVIVG01034927001, GSVIVG01034938001, GSVIVG01035141001, GSVIVG01035142001, GSVIVG01035210001, GSVIVG01035295001, GSVIVG01035326001, GSVIVG01035761001, GSVIVG01036048001, GSVIVG01036152001,
GSVIVG01036230001, GSVIVG01036424001, GSVIVG01036434001, GSVIVG01036553001, GSVIVG01036916001, GSVIVG01037018001, GSVIVG01037088001, GSVIVG01037131001, GSVIVG01037751001, GSVIVG01038676001, GSVIVG01038705001

Regulon: GSVIVG01030315001 targets
